One subsystem of AGORA2 Capnocytophaga sp oral taxon 329 str F0087, a genome-scale metabolic model of Capnocytophaga sp oral taxon 329 str F0087, version 2.01: 7 reactions and 7 genes.

reaction | equation | compartment | EC | gene rule | PMID
D-Fructose 1-Phosphate D-Glyceraldehyde-3-Phosphate-Lyase | D-Fructose 1-phosphate <-> Dihydroxyacetone phosphate + D-Glyceraldehyde | cytosol | 4.1.2.13 | HMPREF9074_RS00465 | -
Hexokinase (D-Fructose:ATP) | ATP + D-Fructose -> ADP + D-Fructose 6-phosphate + proton | cytosol | 2.7.1.1, 2.7.1.4 | HMPREF9074_RS10720 | -
Mannose-6-Phosphate Isomerase | D-Mannose 6-phosphate <-> D-Fructose 6-phosphate | cytosol | 5.3.1.8 | HMPREF9074_RS04340 | -
Mannose-1-Phosphate Guanylyltransferase (GDP) | GDP + proton + D-Mannose 1-phosphate -> GDP-alpha-D-mannose(2-) + hydrogenphosphate | cytosol | 2.7.7.22 | HMPREF9074_RS02615 | -
GDP-D-Mannose Dehydratase | GDP-alpha-D-mannose(2-) -> GDP-4-dehydro-6-deoxy-alpha-D-mannose(2-) + Water | cytosol | 4.2.1.47 | HMPREF9074_RS01605 | -
GDP-L-Fucose Synthase | GDP-4-dehydro-6-deoxy-alpha-D-mannose(2-) + proton + Nicotinamide adenine dinucleotide phosphate - reduced -> GDP-L-fucose(2-) + Nicotinamide adenine dinucleotide phosphate | cytosol | 1.1.1.271 | HMPREF9074_RS01615 | -
Phosphomannomutase | D-Mannose 1-phosphate <-> D-Mannose 6-phosphate | cytosol | 5.4.2.8 | HMPREF9074_RS04080 | -

Genes: HMPREF9074_RS00465, HMPREF9074_RS01615, HMPREF9074_RS01605, HMPREF9074_RS10720, HMPREF9074_RS02615, HMPREF9074_RS04340, HMPREF9074_RS04080

Subsystem: Fructose and mannose metabolism